Organism: Arabis alpina. Proteins placed by automatic annotation (unreviewed entries).

Sub-pathway: lanosterol from farnesyl diphosphate
Step 1 of 3: squalene synthase (EC 2.5.1.21). Genes: AALP_Aa7g216600 (A0A087GJP5), AALP_Aa7g216700 (A0A087GJP6)
  2 (2E,6E)-farnesyl diphosphate + NADH + H(+) = squalene + 2 diphosphate + NAD(+) [RHEA:32299]
  2 (2E,6E)-farnesyl diphosphate + NADPH + H(+) = squalene + 2 diphosphate + NADP(+) [RHEA:32295]
Step 2 of 3: squalene monooxygenase (EC 1.14.14.17). Genes: AALP_AAs41881U000500 (A0A087G107), AALP_Aa8g416900 (A0A087GCU6), AALP_Aa8g417000 (A0A087GCU7), AALP_Aa7g254300 (A0A087GKI4), AALP_Aa2g056900 (A0A087HFJ2)
  squalene + reduced [NADPH--hemoprotein reductase] + O2 = (S)-2,3-epoxysqualene + oxidized [NADPH--hemoprotein reductase] + H2O + H(+) [RHEA:25282]

Pathway: lanosterol biosynthesis (terpene metabolism) in Arabis alpina.
